Organism: Elaeis guineensis
Source: MapMan bin assignment (PLAZA 5.0)

Genes assigned to this bin (2):
- p5.00_sc00010_p0064
- p5.00_sc00022_p0044

MapMan bin: Protein biosynthesis > ribosome biogenesis > large ribosomal subunit (LSU) > LSU proteome > component RPP0
Identifier: 17.1.2.1.45
Parent bin: Protein biosynthesis > ribosome biogenesis > large ribosomal subunit (LSU) > LSU proteome
